Organism: Cellulomonas xylanilytica. Proteins placed by automatic annotation (unreviewed entries).

Sub-pathway: 2-amino-4-hydroxy-6-hydroxymethyl-7,8-dihydropteridine diphosphate from 7,8-dihydroneopterin triphosphate
Step 4 of 4: 2-amino-4-hydroxy-6-hydroxymethyldihydropteridine diphosphokinase (EC 2.7.6.3); dihydroneopterin aldolase (EC 4.1.2.25). Genes: CXY01_30480 (A0A510V6N0)
  6-hydroxymethyl-7,8-dihydropterin + ATP = (7,8-dihydropterin-6-yl)methyl diphosphate + AMP + H(+) [RHEA:11412]
  7,8-dihydroneopterin = 6-hydroxymethyl-7,8-dihydropterin + glycolaldehyde [RHEA:10540]

Sub-pathway: 7,8-dihydrofolate from 2-amino-4-hydroxy-6-hydroxymethyl-7,8-dihydropteridine diphosphate and 4-aminobenzoate
Step 1 of 2: dihydropteroate synthase (EC 2.5.1.15). Genes: CXY01_30470 (A0A510V6M4)
  (7,8-dihydropterin-6-yl)methyl diphosphate + 4-aminobenzoate = 7,8-dihydropteroate + diphosphate [RHEA:19949]

Not placed at a step:
Other members. Genes: CXY01_12060 (A0A510V1L2)

Pathway: tetrahydrofolate biosynthesis (cofactor biosynthesis) in Cellulomonas xylanilytica.
